IMP biosynthesis via salvage pathway in Candidatus Planktophila sulfonica

Class: Purine metabolism. Proteins placed by automatic annotation (unreviewed entries).

Sub-pathway: IMP from hypoxanthine
Step 1 of 1: hypoxanthine phosphoribosyltransferase (EC 2.4.2.8). Genes: A1sIA56_06110 (A0A249KI24)
  IMP + diphosphate = hypoxanthine + 5-phospho-alpha-D-ribose 1-diphosphate [RHEA:17973]
  GMP + diphosphate = guanine + 5-phospho-alpha-D-ribose 1-diphosphate [RHEA:25424]
